Pathway: Vitamin B6 metabolism - Rhodococcus jostii
KEGG pathway rha00750
Organism: Rhodococcus jostii (Prokaryotes > Bacteria > Actinomycetota > Rhodococcus)
Derived from the reference map by orthology, which does not show that the pathway is active here.
Class: Metabolism > Metabolism of cofactors and vitamins

Reactions
* 2-Oxo-3-hydroxy-4-phosphobutanoate <=> O-Phospho-4-hydroxy-L-threonine. O-Phospho-4-hydroxy-L-threonine + 2-Oxoglutarate <=> 2-Oxo-3-hydroxy-4-phosphobutanoate + L-Glutamate (R05085, EC 2.6.1.52). Catalysed by phosphoserine aminotransferase: serC (RHA1_ro04992).
* Pyridoxine phosphate => Pyridoxal phosphate. Pyridoxine phosphate + Oxygen <=> Hydrogen peroxide + Pyridoxal phosphate (R00278, EC 1.4.3.5). Catalysed by pyridoxamine 5'-phosphate oxidase: pdxH (RHA1_ro04994), RHA1_ro05689.
* D-Ribose 5-phosphate + D-Glyceraldehyde 3-phosphate + L-Glutamine => Pyridoxal phosphate. D-Ribose 5-phosphate + D-Glyceraldehyde 3-phosphate + L-Glutamine <=> Pyridoxal phosphate + L-Glutamate + 3 H2O + Orthophosphate (R10089, EC 4.3.3.6). Catalysed by pyridoxal 5'-phosphate synthase pdxS subunit: RHA1_ro06884, RHA1_ro03587; pyridoxal 5'-phosphate synthase pdxT subunit: RHA1_ro06888.
* O-Phospho-4-hydroxy-L-threonine => 4-Hydroxy-L-threonine. O-Phospho-4-hydroxy-L-threonine + H2O <=> 4-Hydroxy-L-threonine + Orthophosphate (R05086, EC 4.2.3.1). Catalysed by threonine synthase: thrC (RHA1_ro01487).
* Pyridoxine <=> Pyridoxal. Pyridoxine + Oxygen <=> Pyridoxal + Hydrogen peroxide (R01711, EC 1.4.3.5). Catalysed by pyridoxamine 5'-phosphate oxidase: pdxH, RHA1_ro05689.
* Pyridoxamine phosphate => Pyridoxal phosphate. Pyridoxamine phosphate + H2O + Oxygen <=> Pyridoxal phosphate + Ammonia + Hydrogen peroxide (R00277, EC 1.4.3.5). Catalysed by pyridoxamine 5'-phosphate oxidase: pdxH, RHA1_ro05689.
* Pyridoxamine <=> Pyridoxal. Pyridoxamine + H2O + Oxygen <=> Pyridoxal + Ammonia + Hydrogen peroxide (R01710, EC 1.4.3.5). Catalysed by pyridoxamine 5'-phosphate oxidase: pdxH, RHA1_ro05689.

Modules complete in this genome
* Pyridoxal phosphate biosynthesis, R5P + glyceraldehyde-3P + glutamine => pyridoxal-P (M00916)
